N(7)-methylguanine-tRNA biosynthesis in Mycolicibacterium diernhoferi

Class: tRNA modification. Proteins placed by automatic annotation (unreviewed entries).

Member: tRNA (guanine(46)-N(7))-methyltransferase (EC 2.1.1.33). Genes: trmB (CRI78_26960, A0A1Q4HH91)
  guanosine(46) in tRNA + S-adenosyl-L-methionine = N(7)-methylguanosine(46) in tRNA + S-adenosyl-L-homocysteine [RHEA:42708]
